MapMan bin: Lipid metabolism > lipid degradation > sphingolipid degradation > ceramidase activities > neutral ceramidase (NCER)
Species: Anthoceros agrestis
Database: MapMan bin assignment (PLAZA 5.0)
Identifier: 5.7.5.2.1
Parent bin: Lipid metabolism > lipid degradation > sphingolipid degradation > ceramidase activities

Genes assigned to this bin (1):
- AagrBONN_evm.TU.Sc2ySwM_362.292
